Isopentenyl diphosphate biosynthesis via DXP pathway in Sphaerochaeta globosa str. Buddy

Class: Isoprenoid biosynthesis. Proteins placed by automatic annotation (unreviewed entries).

Sub-pathway: isopentenyl diphosphate from 1-deoxy-D-xylulose 5-phosphate
Step 1 of 6: 1-deoxy-D-xylulose-5-phosphate reductoisomerase (EC 1.1.1.267). Genes: dxr (SpiBuddy_1213, F0RVP6)
  2-C-methyl-D-erythritol 4-phosphate + NADP(+) = 1-deoxy-D-xylulose 5-phosphate + NADPH + H(+) [RHEA:13717]
Step 3 of 6: 4-(cytidine 5'-diphospho)-2-C-methyl-D-erythritol kinase (EC 2.7.1.148). Genes: ispE (SpiBuddy_1939, F0RWY1)
  4-CDP-2-C-methyl-D-erythritol + ATP = 4-CDP-2-C-methyl-D-erythritol 2-phosphate + ADP + H(+) [RHEA:18437]
Step 4 of 6: 2-C-methyl-D-erythritol 2,4-cyclodiphosphate synthase (EC 4.6.1.12). Genes: ispF (SpiBuddy_0767, F0RY95)
  4-CDP-2-C-methyl-D-erythritol 2-phosphate = 2-C-methyl-D-erythritol 2,4-cyclic diphosphate + CMP [RHEA:23864]
Step 5 of 6: (E)-4-hydroxy-3-methylbut-2-enyl-diphosphate synthase (flavodoxin) (EC 1.17.7.3). Genes: ispG (SpiBuddy_1443, F0RVY2)
  (2E)-4-hydroxy-3-methylbut-2-enyl diphosphate + oxidized [flavodoxin] + H2O + 2 H(+) = 2-C-methyl-D-erythritol 2,4-cyclic diphosphate + reduced [flavodoxin] [RHEA:43604]
